Pathway: Citrate cycle (TCA cycle) - Spiroplasma clarkii
KEGG pathway scla00020
Organism: Spiroplasma clarkii (Prokaryotes > Bacteria > Mycoplasmatota > Spiroplasma)
Derived from the reference map by orthology, which does not show that the pathway is active here.
Class: Metabolism > Carbohydrate metabolism

[Reactions]
- Enzyme N6-(dihydrolipoyl)lysine <=> Enzyme N6-(lipoyl)lysine. Enzyme N6-(dihydrolipoyl)lysine + NAD+ <=> Enzyme N6-(lipoyl)lysine + NADH + H+ (R07618, EC 1.8.1.4). Catalysed by dihydrolipoyl dehydrogenase: pdhD (SCLARK_00330).
- Pyruvate + Thiamin diphosphate => 2-(alpha-Hydroxyethyl)thiamine diphosphate. Pyruvate + Thiamin diphosphate <=> 2-(alpha-Hydroxyethyl)thiamine diphosphate + CO2 (R00014, EC 1.2.4.1). Catalysed by pyruvate dehydrogenase E1 component subunit alpha: pdhA (SCLARK_00326); pyruvate dehydrogenase E1 component subunit beta: pdhB (SCLARK_00327).
- 2-(alpha-Hydroxyethyl)thiamine diphosphate + Enzyme N6-(lipoyl)lysine <=> [Dihydrolipoyllysine-residue acetyltransferase] S-acetyldihydrolipoyllysine + Thiamin diphosphate (R03270, EC 1.2.4.1). Catalysed by pyruvate dehydrogenase E1 component subunit alpha: pdhA; pyruvate dehydrogenase E1 component subunit beta: pdhB.
